Organism: Aurantiacibacter rhizosphaerae. Proteins placed by automatic annotation (unreviewed entries).

Member: glucose-1-phosphate adenylyltransferase (EC 2.7.7.27). Genes: glgC (GRF63_12045, A0A844XDS8)
  alpha-D-glucose 1-phosphate + ATP + H(+) = ADP-alpha-D-glucose + diphosphate [RHEA:12120]
Member: starch synthase (EC 2.4.1.21). Genes: glgA (GRF63_12050, A0A844XGC9)
  [(1->4)-alpha-D-glucosyl](n) + ADP-alpha-D-glucose = [(1->4)-alpha-D-glucosyl](n+1) + ADP + H(+) [RHEA:18189]
Other members. Genes: glgB (GRF63_12040, A0A844XF50)

Pathway: glycogen biosynthesis (glycan biosynthesis) in Aurantiacibacter rhizosphaerae.
